Novobiocin biosynthesis - Glycocaulis alkaliphilus
KEGG pathway gak00401
Organism: Glycocaulis alkaliphilus (Prokaryotes > Bacteria > Alphaproteobacteria > Glycocaulis)
Derived from the reference map by orthology, which does not show that the pathway is active here.
Only part of this genome's gene assignments is listed here.
Class: Metabolism > Biosynthesis of other secondary metabolites

Reactions:
- L-Tyrosine <=> 3-(4-Hydroxyphenyl)pyruvate. L-Tyrosine + 2-Oxoglutarate <=> 3-(4-Hydroxyphenyl)pyruvate + L-Glutamate (R00734, EC 2.6.1.1, 2.6.1.9). Catalysed by aspartate aminotransferase: X907_1114; histidinol-phosphate aminotransferase: X907_0378.
